S-methyl-5-thio-α-D-ribose 1-phosphate degradation I

Organism: Physcomitrella patens
Source: MossCyc enzyme list, placed on PMN pathways by enzyme name (computationally predicted pathway/genome database)

Identifier: PWY-4361
Pathway class: S-methyl-5-thio-α-D-ribose 1-phosphate Degradation
Part of: L-methionine salvage cycle II (plants)
Linked pathways: S-methyl-5-thio-α-D-ribose 1-phosphate -> S-methyl-5'-thioadenosine degradation II; L-methionine -> S-adenosyl-L-methionine biosynthesis

Summary (from the reference record of this pathway):
General Background Polyamines, organic molecules with multiple amino groups, are critical for proper regulation of the cell cycle, and are synthesized in large amounts in rapidly growing cells. During polyamine synthesis L-methionine is consumed through the utilization of S-adenosyl-L-methionine (SAM), in a reaction that releases S-methyl-5'-thioadenosine (MTA) (see the pathway spermidine biosynthesis I for an example). MTA is a strong inhibitor of polyamine biosynthesis and transmethylation reactions, and its concentration is tightly regulated. This control is achieved through the methionine salvage I (bacteria and plants) pathway, where MTA is recycled through a series of reactions that convert its 5-methylthio-D-ribose moiety to L-methionine. About This Pathway The methionine salvage pathway is found in a wide variety of organisms, including bacteria, protozoa, plants and mammals. It has been partially characterized for a number of organisms, including rat [PMID 7852397, 7068632, 7007366], plants, yeast [PMID 3906034], bacteria and protozal parasites [PMID 8585735, 11443076]. The best characterized pathway is from the Gram-negative bacterium Klebsiella pneumoniae [PMID 8694776, 11371200, 9880484, 7852397, 8227039]. However, the initial steps of the methionine salvage pathway, between S-methyl-5'-thioadenosine (MTA) and 5-methylthioribulose-1-phosphate (MTRP), are different between microorganisms (such as the bacteria Klebsiella pneumoniae [PMID 8694776] and Bacillus subtilis [PMID 12022921]), protozoa (such as Giardia intestinalis and Plasmodium falciparum [PMID 2854458]) and mammalian cells. This pathway shows the methionine salvage pathway utilized by most bacteria. In all cases, MTRP is subsequently recycled to L-methionine by the same route. This metabolic differences in the first step of the pathway are being exploited for developing new drugs targeted against pathogenic microorganisms that utilize the MTA nucleosidase-MTR kinase pathway [PMID 2854458, 2153115, 1929327]. MTRP is coverted to 5-(methylthio)-2,3-dioxopentyl phosphate by the extraction of a water molecule, and the later is converted to 1,2-dihydroxy-5-(methylthio)pent-1-en-3-one by the enzyme 2,3-diketo-5-methylthiopentyl-1-phosphate enolase, which at least in some strains, such as Bacillus subtilis, is a member of the RubisCO protein family [PMID 17352497]. 1,2-dihydroxy-5-(methylthio)pent-1-en-3-one can be oxidized to 2-oxo-4-methylthiobutanoate (KMTB) non-enzymatically in the presence of air [PMID 7852397]. However, in the cell this reaction is catalyzed by the enzyme acireductone dioxygenase [Ni(II)-requiring] [PMID 11371200, 9880484]. It is yet unknown whether the non-enzymatic reaction occurs in vivo [PMID 7852397]. 1,2-dihydroxy-5-(methylthio)pent-1-en-3-one can also be oxidized to formate and 3-S-methylmercaptopropionate, which is a shunt of the methionine salvage pathway (see methylthiopropionate biosynthesis) [PMID 11371200, 9880484, 7852397]. Interestingly, the two reactions are catalyzed by enzymes that share a common polypeptide sequence and differ only in the metal ion present. The Fe-ARD enzyme catalyzes the conversion to 2-oxo-4-methylthiobutanoate, while the Ni-ARD enzyme produces 3-S-methylmercaptopropionate [PMID 12022880]. The purpose of this off-pathway reaction is yet unknown; it may, however, provide a mechanism for regulating L-methionine levels in vivo [PMID 11371200]. This Pathway in Plants: In plants, this methionine recycling pathway is known as the MTA or Yang Cycle. While studying the production of ethylene in apple fruit tissue, Baur and Yang noted that, although methionine was in quantities sufficient for the production of ethylene only for a few hours, ethylene was being produced for months. Since no volatile sulfur was detected, it was postulated that it was recycled to replenish the methionine pool. It was later shown that the methylthio group of MTA was recycled to methionine via 5'-methylthioribose (MTR) and 5'-methylthioribose-1-phosphate (MTR-1-P). It was initially thought that this methylthio group was transferred to a four carbon acceptor molecule such as homoserine to regenerate methionine. Later studies however showed that in plants, like in yeast cells, rat liver and bacterial extracts, the ribose moiety of MTA was also incorporated into the 2-aminobutyrate moiety of methionine. In animals, MTA is also recycled to methionine but not through the production of MTR. Instead, MTA is phosphorolytically cleaved by MTA phosphorylase (EC 2.4.2.28) to yield MTR-1-P. Although the participation of α-keto-γ-methylthiobutyric acid (KMB) as an intermediate in the Yang Cycle has been demonstrated in avocado extracts, little is known of the exact nature of the intermediates involved in the rest of the cycle. Key Notes on the plant Enzymes: Few enzymes have been characterized in plants for this pathway, and even fewer have been characterized with nucleic and/or protein sequences. The section of the pathway from SAM to MTR is fairly well characterized with enzymes purified from several species: methionine-adenosyltransferases (SAM), ACC synthases, MTA nucleosidases and MTR kinases. The latter part of the pathway, leading to the formation of KMB, has proven elusive. The conversion of KMB to methionine appears to occur rapidly as KMB does not seem to accumulate in plants. Recently, an enzyme from rice catalyzing the Fe2+-acireductone dioxygenase step (EC 1.13.11.54) has been isolated. This enzyme appears to have a preference for Fe2+ rather than Ni2+ suggesting the enzyme might be involved mostly in the methionine salvage I (bacteria and plants) rather than the shunt pathway producing the cytotoxic compound 3-S-methylthiopropionate (methylthiopropionate biosynthesis) [PMID 16297065]. Review: [PMID 19946895]

Reaction steps:
1. S-methyl-5-thio-α-D-ribose 1-phosphate => 5-(methylsulfanyl)-ribulose 1-phosphate (EC 5.3.1.23; 5.3.1.23-RXN)
   enzyme: 5-methylthioribose-1-phosphate isomerase, encoded by Pp3c6_19060
2. 5-(methylsulfanyl)-ribulose 1-phosphate => 5-(methylsulfanyl)-2,3-dioxopentyl 1-phosphate + H2O (EC 4.2.1.109; R145-RXN)
   enzyme: methylthioribulose-1-phosphate dehydratase, encoded by Pp3c4_28740, Pp3c3_4430
3. 5-(methylsulfanyl)-2,3-dioxopentyl 1-phosphate => H+ + 2-hydroxy-5-(methylsulfanyl)-3-oxopent-1-enyl 1-phosphate (EC 5.3.2.5; R82-RXN)
   no enzyme is linked to this step in the database
4. 2-hydroxy-5-(methylsulfanyl)-3-oxopent-1-enyl 1-phosphate + H2O => 1,2-dihydroxy-5-(methylsulfanyl)pent-1-en-3-one + phosphate (EC 3.1.3.87; R83-RXN)
   no enzyme is linked to this step in the database
5. 1,2-dihydroxy-5-(methylsulfanyl)pent-1-en-3-one + dioxygen => H+ + 4-(methylsulfanyl)-2-oxobutanoate + formate (EC 1.13.11.54; R147-RXN)
   enzyme: 1,2-dihydroxy-5-(methylthio)pent-1-en-3-one:oxygen oxidoreductase (formate-forming), encoded by Pp3c13_7640, Pp3s34_490, Pp3c14_23430, Pp3c26_12570, Pp3c17_20510, Pp3c4_28680, Pp3c1_40890, Pp3c3_4270, Pp3c10_22010
6. 2-oxoglutaramate + L-methionine <=> L-glutamine + 4-(methylsulfanyl)-2-oxobutanoate (EC 2.6.1; RXN-15650)
   enzyme: 2-oxo-4-methylthiobutanoate-glutamine aminotransferase, encoded by Pp3c6_20820, Pp3c2_23140, Pp3c8_3820, Pp3c1_16850, Pp3c15_17270, Pp3c9_3780, Pp3c9_3790
7. 2-oxoglutaramate + H2O => 2-oxoglutarate + ammonium (EC 3.5.1.3, 3.5.1.111; RXN-13072)
   enzyme: 2-oxoglutaramate amidase, encoded by Pp3c16_17560

Genes (20): Pp3c6_19060, Pp3c4_28740, Pp3c3_4430, Pp3c13_7640, Pp3s34_490, Pp3c14_23430, Pp3c26_12570, Pp3c17_20510, Pp3c4_28680, Pp3c1_40890, Pp3c3_4270, Pp3c10_22010, Pp3c6_20820, Pp3c2_23140, Pp3c8_3820, Pp3c1_16850, Pp3c15_17270, Pp3c9_3780, Pp3c9_3790, Pp3c16_17560
